L-asparagine biosynthesis in Proteus columbae

Class: Amino-acid biosynthesis. Proteins placed by automatic annotation (unreviewed entries).

Sub-pathway: L-asparagine from L-aspartate (ammonia route)
Step 1 of 1: aspartate--ammonia ligase (EC 6.3.1.1). Genes: asnA (F1325_18820, A0A6I7DHM2)
  L-aspartate + NH4(+) + ATP = L-asparagine + AMP + diphosphate + H(+) [RHEA:11372]
